Organism: Hafnia paralvei. Proteins placed by automatic annotation (unreviewed entries).

Sub-pathway: dTMP from thymine
Step 1 of 2: thymidine phosphorylase (EC 2.4.2.4); pyrimidine-nucleoside phosphorylase (EC 2.4.2.2). Genes: deoA (CJD50_13635, A0A2A2MCL0)
  thymidine + phosphate = 2-deoxy-alpha-D-ribose 1-phosphate + thymine [RHEA:16037]

Pathway: dTMP biosynthesis via salvage pathway (pyrimidine metabolism) in Hafnia paralvei.
